N-acetylneuraminate degradation in Terribacillus halophilus

Class: Amino-sugar metabolism. Proteins placed by automatic annotation (unreviewed entries).

Sub-pathway: D-fructose 6-phosphate from N-acetylneuraminate
Step 3 of 5: N-acylglucosamine-6-phosphate 2-epimerase (EC 5.1.3.9). Genes: nanE (SAMN05421663_105292, A0A1G6R082)
  an N-acyl-D-glucosamine 6-phosphate = an N-acyl-D-mannosamine 6-phosphate [RHEA:23932]
Step 5 of 5: glucosamine-6-phosphate deaminase (EC 3.5.99.6). Genes: nagB (SAMN05421663_101415, A0A1G6IXM0)
  alpha-D-glucosamine 6-phosphate + H2O = beta-D-fructose 6-phosphate + NH4(+) [RHEA:12172]
